EMBL GEMs Pseudomonas marincola JCM 14761: Glycine and Serine Metabolism
Organism: Pseudomonas marincola JCM 14761
9 reactions and 15 genes.
The model file names no subsystems; reactions are grouped by the subsystem or pathway that their identifiers have in BiGG, VMH, KEGG or MetaCyc, so a group may be only a fragment of its pathway.

- Nicotinamide adenine dinucleotide phosphate + D-Serine ⇌ 2-Aminomalonate semialdehyde + H+ + Nicotinamide adenine dinucleotide phosphate - reduced in the cytosol. D-serine dehydrogenase, encoded by WP_090512899.1.
- Nicotinamide adenine dinucleotide phosphate + L-Serine ⇌ 2-Aminomalonate semialdehyde + H+ + Nicotinamide adenine dinucleotide phosphate - reduced in the cytosol. L-serine dehydrogenase (EC 1.1.1.276), encoded by WP_090512899.1 or WP_090512945.1.
- ATP + (R)-Glycerate → D-Glycerate 2-phosphate + ADP + H+ in the cytosol. Glycerate kinase (EC 2.7.1.31), encoded by WP_090515248.1.
- 3-Phospho-D-glycerate + Nicotinamide adenine dinucleotide → 3-Phosphohydroxypyruvate + H+ + Nicotinamide adenine dinucleotide - reduced in the cytosol. Phosphoglycerate dehydrogenase (EC 1.1.1.95), encoded by WP_069902288.1 or WP_090508841.1.
- 3-Phosphohydroxypyruvate + L-Glutamate → 2-Oxoglutarate + O-Phospho-L-serine in the cytosol. Phosphoserine transaminase (EC 2.6.1.52), encoded by WP_090511006.1.
- H2O + O-Phospho-L-serine → Phosphate + L-Serine in the cytosol. Phosphoserine phosphatase (L-serine) (EC 3.1.3.3), encoded by WP_069898297.1 or WP_069902297.1 or WP_090515640.1.
- L-Serine + 5,6,7,8-Tetrahydrofolate ⇌ Glycine + H2O + 5,10-Methylenetetrahydrofolate in the cytosol. Glycine hydroxymethyltransferase, reversible (EC 2.1.2.1), encoded by WP_069901067.1 or WP_069902565.1 or WP_090509376.1.
- Acetyl-CoA + Glycine ⇌ L-2-Amino-3-oxobutanoate + Coenzyme A in the cytosol. Glycine C-acetyltransferase (EC 2.3.1.37), no gene assigned.
- L-Serine → Ammonium + Pyruvate in the cytosol. L-serine deaminase (EC 4.3.1.19), encoded by WP_069898552.1 or WP_090514192.1 or WP_090514990.1.